# Neuroactive ligand-receptor interaction - Epinephelus lanceolatus (giant grouper) (part 1 of 2)
KEGG pathway ely04080
Organism: Epinephelus lanceolatus (giant grouper) (Eukaryotes > Animals > Fishes > other Teleostei)
Genes are placed on KEGG's reference pathway by orthology. The organism may not use every step.
Class: Environmental Information Processing > Signaling molecules and interaction

[Interactions and regulation (reference wiring, genes placed by orthology)]
  Acetylcholine activates chrm2a group (chrm2a, chrm3b, chrm3a, chrm4a, chrm4b, chrm5a, chrm5b, 117262028 [CHRM2]).
  L-Adrenaline/L-Noradrenaline activates adra1aa group (adra1aa, adra1ab, adra1d, adra2a, adra2b, adra2c, adra2db, adrb1, adrb2a, adrb2b, adrb3a, 117260654 [ADRA1B], 117270361 [ADRA1B], 117248723 [ADRA2A], 117269430 [ADRA2B], 117252436 [ADRA2C], 117272884 [ADRA2C]).
  Dopamine activates drd1a group (drd1a, drd1b, drd2a, drd2l, drd3, drd4-rs, drd4b, drd4a, drd5a, 117255140 [DRD1], 117258098 [DRD2], 117250345 [DRD4], 117247637 [DRD5], 117248687 [DRD5]).
  ghrl activates ghsra.
  117249986 [POMC]/117264099 [POMC]/117270585 [POMC] activates mc1r group (mc1r, mc2r, mc4r, mc5ra).
  f2 group (f2, plg, 117249727 [PRSS1_2_3], 117249729 [PRSS1_2_3], 117249730 [PRSS1_2_3], 117249731 [PRSS1_2_3], 117256015 [PRSS1_2_3], 117256016 [PRSS1_2_3], 117256360 [PRSS1_2_3], 117257409 [PRSS1_2_3], 117258574 [PRSS1_2_3], 117258792 [PRSS1_2_3], 117263763 [PRSS1_2_3], 117263928 [PRSS1_2_3], 117265262 [PRSS1_2_3], 117265263 [PRSS1_2_3], 117265264 [PRSS1_2_3], 117265265 [PRSS1_2_3], 117265266 [PRSS1_2_3], 117265267 [PRSS1_2_3], 117265268 [PRSS1_2_3], 117265269 [PRSS1_2_3], 117266094 [PRSS1_2_3], 117266510 [PRSS1_2_3], 117266674 [PRSS1_2_3], 117260088 [PLG], 117260089 [PLG], 117252909 [GZMA]) activates f2r group (f2r, f2rl1.2, f2rl1.1, f2rl2, 117269162 [F2R], 117269277 [F2RL2], si:ch211-132p1.2).
  uts2d/117258898 [UTS2] activates uts2r1 group (uts2r1, uts2r4, uts2r3, 117247649 [UTS2R]).
  avp activates avpr1aa group (avpr1aa, avpr2l, avpr2b.1, avpr2aa, 117249002 [AVPR1A], 117256536 [AVPR2], 117258614 [AVPR2]).
  Anandamide/2-Arachidonoylglycerol activates cnr1/cnr2/117266828 [CNR1].
  2-Acetyl-1-alkyl-sn-glycero-3-phosphocholine activates ptafr.
  calca group (calca, adma, admb, adm2a, adm2b, iapp, 117261861 [CALC]) activates calcr group (calcr, calcrla, calcrl2, 117250151 [CALCRL]).
  crhb group (crhb, ucn1, ucn3l, 117272496 [CRH]) activates crhr1/crhr2/117246796 [CRHR1].
  Calcitonin activates calcr group.
  lypd6 activates chrna1 group (chrna1, chrna2b, chrna3, chrna4b, chrna5, chrna6, chrna8, chrna11, chrna7a, chrna9a, chrna10a, chrnb1, chrnb1l, chrnb5a, chrnb2, chrnb3a, chrnb4, chrnd, chrne, chrng, 117248524 [CHRNA1], 117249914 [CHRNA2], 117261485 [CHRNA6], 117261107 [CHRNA7], 117262630 [CHRNA7], 117263394 [CHRNA7], 117265585 [CHRNA7], 117261325 [CHRNA9], 117265346 [CHRNA10], 117260595 [CHRNB2], 117261109 [CHRNB3]).
  N-Acetylaspartylglutamate activates grin1b group (grin1b, grin1a, grin2aa, grin2bb, grin2ba, grin2ca, grin2da, grin2db, grin3a, grin3bb, grin3ba, 117246681 [GRIN2C]).
  4-Aminobutanoate activates gabra5 group (gabra5, gabra4, gabra6a, gabra2b, gabra2a, gabra1, gabra3, gabra6b, gabrb3, gabrb2a, gabrb1, gabrb2b, gabrd, gabrg3, gabrg2, gabrg1, gabrzb, gabrp, gabrr3a, gabrr2a, gabrb4, 117249785 [GABRA], 117249783 [GABRB], 117250239 [GABRG], 117264527 [GABRR], 117266694 [GABRR], 117270347 [GABRR], 117270969 [GABRR]).
  Acetylcholine activates chrna1 group.
  Serotonin activates htr1fa group (htr1fa, htr1aa, htr1d, htr1b, htr1ab, htr1e, htr2cl1, htr2aa, htr2b, htr4, htr5ab, htr6, htr7c, 117256029 [HTR4], si:dkey-247m21.3, 117247960 [HTR7], 117247961 [HTR7]).
  Histamine activates hrh1 group (hrh1, hrh2b, hrh2a, 117254086 [HRH3], 117264082 [HRH3]).
  Tyramine/Tryptamine/Octopamine activates 117247883 [TAAR] group (117247883 [TAAR], 117248254 [TAAR], 117249396 [TAAR], 117249409 [TAAR], 117249554 [TAAR], 117249561 [TAAR], 117249577 [TAAR], 117249588 [TAAR], 117249605 [TAAR], 117249622 [TAAR], 117249663 [TAAR], 117250454 [TAAR], 117250822 [TAAR], 117250967 [TAAR], 117251282 [TAAR], 117251283 [TAAR], 117251284 [TAAR], 117251285 [TAAR], 117251695 [TAAR], 117251698 [TAAR], 117251728 [TAAR], 117251733 [TAAR], 117251735 [TAAR], 117251751 [TAAR], 117251753 [TAAR], 117251757 [TAAR], 117251767 [TAAR], 117251790 [TAAR], 117251792 [TAAR], 117251803 [TAAR], 117251813 [TAAR], 117253815 [TAAR], 117254696 [TAAR], 117254714 [TAAR], 117259286 [TAAR], 117259847 [TAAR], 117259849 [TAAR], 117259850 [TAAR], 117259852 [TAAR], 117259853 [TAAR], 117270668 [TAAR], 117270669 [TAAR], 117270670 [TAAR], 117270671 [TAAR], 117270672 [TAAR], 117270673 [TAAR], 117270677 [TAAR], 117270678 [TAAR], 117270679 [TAAR], 117270680 [TAAR], 117270681 [TAAR], 117270682 [TAAR], 117270683 [TAAR], 117270684 [TAAR], 117271200 [TAAR]).
  nmu activates nmur1a group (nmur1a, nmur3, 117248173 [NMUR1], 117272127 [NMUR1]).
  npffl/npvf activates npffr1l2 group (npffr1l2, npffr2a, 117254650 [NPFFR2], 117269490 [NPFFR2]).
  prlh2 activates prlhr2a group (prlhr2a, prlh2r, prlhr2b, si:dkey-202l22.3).
  pmch/pmchl activates mchr1a/mchr1b/mchr2b.
  gnrh3/gnrh2 activates gnrhr4 group (gnrhr4, gnrhr1, 117251572 [GNRHR], 117257673 [GNRHR], 117265552 [GNRHR]).
  trh activates trhr2 group (trhr2, trhrb, trhra, 117258671 [TRHR]).
  gcgb/117250142 [GCG] activates gcgrb/gcgra/117247514 [GCGR].
  gcgb/117250142 [GCG] activates glp2r.
  ATP/UTP/ADP activates p2rx1 group (p2rx1, p2rx2, p2rx3b, p2rx3a, p2rx4b, p2rx5, p2rx7, 117259081 [P2RX5]).
  L-Glutamate activates gria1a group (gria1a, gria2b, gria3b, gria3a, gria4a, gria4b, grik1a, grik2, grik3, grik4, grik5, grid1b, grid1a, grid2, grin1b, grin1a, grin2aa, grin2bb, grin2ba, grin2ca, grin2da, grin2db, grin3a, grin3bb, grin3ba, 117269255 [GRIA1], 117255943 [GRIA2], 117260215 [GRIK1], 117270700 [GRIK2], 117263687 [GRIK5], 117246681 [GRIN2C]).
  L-Aspartate activates gria1a group.
  L-Cysteate activates gria1a group.
  L-Homocysteic acid activates gria1a group.
  apela activates aplnra/aplnr2/aplnrb.
  agt activates agtr1b/117260717 [AGTR2].
  apln activates aplnra/aplnr2/aplnrb.
  npy group (npy, pyyb, pyya, 117265226 [NPY]) activates npy8br group (npy8br, npy8ar, npy2rl, npy2r, npy7r, gpr83, 117248669 [NPY4R]).
  npb/117250892 [NPB]/117268961 [NPB] activates npbwr2b.
  cga/117266815 [CGA] activates fshr.
  lhb/cga/117266815 [CGA] activates lhcgr/117248306 [LHCGR].
  tshba group (tshba, cga, 117257945 [TSHB], 117258978 [TSHB], 117266815 [CGA]) activates tshr/117269946 [TSHR].
  gpha2/gphb5/117246494 [GPHB5] activates tshr/117269946 [TSHR].
  Melatonin activates mtnr1al group (mtnr1al, mtnr1aa, mtnr1c, mtnr1bb, 117260343 [MTNR1B]).
  1-Acyl-sn-glycerol 3-phosphate activates lpar4 group (lpar4, lpar1, lpar2b, lpar2a, lpar3, 117258830 [LPAR4], 117260324 [LPAR4], 117260325 [LPAR4]).
  ghrh activates ghrhrl.
  pth1b/pth2 activates pth3r/pth1r/pth2ra.
  adcyap1a/adcyap1b activates adcyap1r1b/117271416 [ADCYAP1R1].
  Glycine activates glra1 group (glra1, glra2, glra3, glrbb, 117254873 [GLRB]).
  beta-Alanine activates glra1 group.
  Taurine activates glra1 group.
  N-Arachidonyldopamine activates trpv1/117259300 [TRPV1].
  nmbb/grp activates nmbr/grpr/117251702 [GRPR].
  kng1 activates bdkrb2 group (bdkrb2, bdkrb1, 117267148 [BDKRB2], 117267153 [BDKRB2], 117267532 [BDKRB2], si:dkey-63b1.1).
  Bombesin activates nmbr/grpr/117251702 [GRPR].
  nts activates ntsr1.
  pdyn group (pdyn, pnoca, pnocb, 117249986 [POMC], 117264099 [POMC], 117270585 [POMC], 117271593 [PENK]) activates oprd1a group (oprd1a, oprd1b, oprk1, oprm1, oprl1, 117264352 [OPRK1]).
  qrfp activates qrfprb.
  Morphine activates oprd1a group.
  Endomorphin-1/Endomorphin-2 activates oprd1a group.
  Prostaglandin E2 activates ptger1c group (ptger1c, ptger2a, ptger3, ptger4a, ptger4b, ptger4c, 117255093 [PTGER1], 117267904 [PTGER1], 117271059 [PTGER2], 117254227 [PTGER4]).
  Sphingosine 1-phosphate/Sphinganine 1-phosphate activates s1pr1 group (s1pr1, s1pr3a, s1pr3b, s1pr2, s1pr4, s1pr5b, s1pr5a).
  Leukotriene B4 activates ltb4r group (ltb4r, ltb4r2b, si:dkey-148a17.6, 117271135 [LTB4R1], 117271138 [LTB4R1], 117271139 [LTB4R1], 117271140 [LTB4R1]).
  vip activates ghrhr2 group (ghrhr2, ghrhrb, vipr1b, ghrhra, vipr2, 117271587 [VIPR1], 117264959 [VIPR2]).
  N-Oleoyldopamine activates trpv1/117259300 [TRPV1].
  Anandamide activates trpv1/117259300 [TRPV1].
  Porphyrin activates tspo.
  Palmitoylethanolamide activates trpv1/117259300 [TRPV1].
  c5 activates c5ar1.
  cckb/ccka/117255434 [CCK] activates cckbra/cckbrb/cckar.
  sst5 group (sst5, sst1.1, sst1.2, sst6.1) activates sstr1a group (sstr1a, sstr1b, sst3b, sstr3a, sstr5, 117246928 [SSTR2], 117247299 [SSTR2], 117268352 [SSTR2], 117268159 [SSTR5]).
  hcrt activates hcrtr2.
  Prostaglandin F2alpha activates ptgfr.
  Prostaglandin I2 activates ptgir.
  Thromboxane A2 activates tbxa2r.
  rln3b group (rln3b, rln3a, rln1, insl5a, insl3) activates rxfp1 group (rxfp1, rxfp2a, rxfp3.2b, rxfp3.3a2, rxfp3.3a1, rxfp3.3b, rxfp3, 117264191 [RXFP3], 117272373 [RXFP3]).
  L-Glutamate/L-Aspartate/L-Cysteate activates grm1b group (grm1b, grm1a, grm2a, grm2b, grm3, grm5b, grm5a, grm6b, grm6a, grm7, grm8a, grm8b, 117257486 [GRM4], 117258649 [GRM4], 117258332 [GRM7]).
  smtla/gh1 activates crfa4/ghra/ghrb.
  Cortisol activates nr3c1/117264062 [NR3C1].
  Triiodothyronine/Thyroxine activates thrab/thrb/117268254 [THRA].
  edn1 group (edn1, edn2, edn3b, 117265697 [EDN2], si:ch211-202p1.5, 117256652 [EDN3]) activates ednraa group (ednraa, ednrbb, ednrba, 117245876 [EDNRA], 117260464 [EDNRB]).
  gal activates galr1b group (galr1b, galr1a, galr2b, 117258891 [GALR1], 117265649 [GALR1], 117247597 [GALR2], 117262568 [GALR2]).
  spx/117261947 [SPX] activates galr1b group.
  tac1/117247511 [TAC4] activates tacr1a/tacr1b.
  tac1 activates tacr2.
  tac3a activates tacr3l/tacr3a.
  Adenosine activates adora1b group (adora1b, adora2aa, adora2ab, adora2b, 117256385 [ADORA1], 117256656 [ADORA1], 117257406 [ADORA1], 117257914 [ADORA1], 117267075 [ADORA3]).
  ATP/UTP/ADP activates p2ry2.1 group (p2ry2.1, p2ry1, p2ry4, p2ry6, lpar6a, p2ry10, lpar4, p2ry8, 117250888 [P2RY1], 117257381 [P2RY1], 117258025 [P2RY1], 117258690 [P2RY1], 117258691 [P2RY1], 117258692 [P2RY1], 117258771 [P2RY1], 117258831 [P2RY1], 117258833 [P2RY1], 117261802 [P2RY1], si:dkey-6n21.13, 117270323 [LPAR6], 117270329 [LPAR6], si:dkey-3k24.8, 117258830 [LPAR4], 117260324 [LPAR4], 117260325 [LPAR4], 117254644 [P2RY14], 117259077 [P2RY14], 117260190 [P2RY14], 117259200 [P2RY13], 117259201 [P2RY13], 117259812 [P2RY13]).
  Leukotriene C4/Leukotriene D4/Leukotriene E4 activates cysltr3/cysltr1.
  4-Aminobutanoate activates gabbr1b group (gabbr1b, gabbr2, gabbr1a, gpr156, 117266359 [GABBR]).
  lepb activates lepr.
  prl2/prl/117262852 [PRL] activates prlra.
  Progesterone activates pgrmc2/pgrmc1.
  Progesterone activates paqr6/paqr9.
  Progesterone activates the complex of pgrmc2/pgrmc1 + tmem97.

[Genes]
  117245876: endothelin receptor type B-like isoform X1 [K04197]
  cysltr3 (117245922): cysteinyl leukotriene receptor 2 isoform X1 [K04322]
  hrh2b (117246020): histamine receptor H2b [K04150]
  rxfp2a (117246058): relaxin receptor 2a [K04307]
  npy2rl (117246078): neuropeptide Y receptor Y2, like [K04205]
  ltb4r (117246164): leukotriene B4 receptor 1 [K04296]
  mtnr1bb (117246252): melatonin receptor type 1B-B [K04286]
  htr2cl1 (117246265): 5-hydroxytryptamine (serotonin) receptor 2C, G protein-coupled-like 1 [K04157]
  vgf (117246403): neurosecretory protein VGF [K25695]
  chrnb1 (117246406): acetylcholine receptor subunit beta [K04812]
  si:dkey-6n21.13 (117246416): P2Y purinoceptor 3 [K04271]
  gpha2 (117246431): glycoprotein hormone alpha-2 [K25483]
  117246494: glycoprotein hormone beta-5 [K25484]
  sst5 (117246500): somatostatin-1 [K05237]
  paqr9 (117246506): membrane progestin receptor epsilon [K26170]
  117246681: glutamate receptor ionotropic, NMDA 2C [K05211]
  117246796: corticotropin-releasing factor receptor 1-like isoform X1 [K04578]
  pth3r (117246899): parathyroid hormone 3 receptor isoform X1 [K04585]
  adrb1 (117246910): beta-1 adrenergic receptor [K04141]
  117246928: somatostatin receptor type 2 [K04218]
  ghrhr2 (117247011): growth hormone releasing hormone receptor 2 [K04589]
  grid1b (117247039): glutamate receptor ionotropic, delta-1 isoform X1 [K05206]
  fshr (117247103): follicle-stimulating hormone receptor [K04247]
  glp2r (117247154): glucagon-like peptide 2 receptor [K04582]
  p2rx1 (117247260): P2X purinoceptor 1 isoform X1 [K05215]
  117247299: somatostatin receptor type 2-like [K04218]
  pyyb (117247404): peptide YYb [K05233]
  gabrr3a (117247439): gamma-aminobutyric acid receptor subunit rho-3a isoform X1 [K05190]
  uts2r1 (117247465): urotensin-2 receptor [K04241]
  chrm3b (117247471): muscarinic acetylcholine receptor M3 [K04131]
  thrab (117247477): thyroid hormone receptor alpha-B isoform X1 [K05547]
  qrfprb (117247483): pyroglutamylated RF-amide peptide receptor [K08378]
  117247511: tachykinin 4 [K05241]
  117247514: glucagon receptor-like [K04583]
  117247597: galanin receptor 2a [K04231]
  117247637: D(5)-like dopamine receptor [K05840]
  117247649: urotensin-2 receptor [K04241]
  agt (117247868): angiotensinogen [K09821]
  117247883: trace amine-associated receptor 4-like [K05051]
  ogfrl1 (117247916): opioid growth factor receptor-like protein 1 [K27951]
  117247960: 5-hydroxytryptamine receptor 7-like [K04163]
  117247961: 5-hydroxytryptamine receptor 7 [K04163]
  vip (117248023): VIP peptides [K05264]
  chrm3a (117248160): muscarinic acetylcholine receptor M3 [K04131]
  117248173: neuromedin U receptor homolog nmur-2-like [K05052]
  117248254: trace amine-associated receptor 4-like [K05051]
  117248306: lutropin-choriogonadotropic hormone receptor-like [K04248]
  lhcgr (117248504): lutropin-choriogonadotropic hormone receptor [K04248]
  oprm1 (117248513): mu-type opioid receptor [K04215]
  gnrh3 (117248519): gonadotropin-releasing hormone 3 [K05252]
  117248524: nicotinic acetylcholine receptor alpha-1 [K04803]
  ghsra (117248665): growth hormone secretagogue receptor a [K04284]
  117248669: neuropeptide Y receptor type 4-2-like [K04206]
  117248687: D(1)-like dopamine receptor [K05840]
  grid1a (117248719): glutamate receptor ionotropic, delta-1 isoform X1 [K05206]
  117248723: alpha-2A adrenergic receptor-like [K04138]
  gabrzb (117248757): gamma-aminobutyric acid receptor subunit pi [K05189]
  hcrtr2 (117248759): orexin receptor type 2 [K04239]
  chrna3 (117248993): neuronal acetylcholine receptor subunit alpha-3 [K04805]
  117249002: arg8-vasotocin receptor-like [K04226]
  chrm2a (117249107): muscarinic acetylcholine receptor M2a [K04130]
  117249396: trace amine-associated receptor 8a-like [K05051]
  avpr2l (117249400): arginine vasopressin receptor 2, like [K04228]
  117249409: trace amine-associated receptor 4-like [K05051]
  drd4-rs (117249428): dopamine receptor D4 related sequence [K04147]
  ucn3l (117249470): urocortin 3, like [K05257]
  adm2a (117249486): protein ADM2a [K25343]
  grm8a (117249487): glutamate receptor, metabotropic 8a isoform X1 [K04610]
  spx (117249521): spexin isoform X1 [K25694]
  prl2 (117249535): prolactin 2 [K05439]
  117249554: trace amine-associated receptor 9-like [K05051]
  117249561: trace amine-associated receptor 13c-like [K05051]
  iapp (117249571): islet amyloid polypeptide [K08039]
  117249577: trace amine-associated receptor 8a-like [K05051]
  117249588: trace amine-associated receptor 9-like [K05051]
  117249605: trace amine-associated receptor 9-like [K05051]
  117249622: trace amine-associated receptor 13c-like [K05051]
  lepb (117249623): leptin b [K05424]
  117249663: trace amine-associated receptor 13c-like [K05051]
  117249727: beta-fibrinogenase-like [K01312; EC 3.4.21.4]
  117249729: cationic trypsin-like [K01312; EC 3.4.21.4]
  117249730: LOW QUALITY PROTEIN: mast cell protease 2-like [K01312; EC 3.4.21.4]
  117249731: thrombin-like enzyme elegaxobin-1 [K01312; EC 3.4.21.4]
  117249783: gamma-aminobutyric acid receptor subunit beta [K05181]
  117249785: gamma-aminobutyric acid receptor subunit alpha [K05175]
  lypd6 (117249846): ly6/PLAUR domain-containing protein 6 isoform X1 [K25367]
  chrm4a (117249879): muscarinic acetylcholine receptor M4 [K04132]
  117249914: nicotinic acetylcholine receptor alpha-2 [K04804]
  117249986: proopiomelanocortin [K05228]
  f2 (117250030): prothrombin [K01313; EC 3.4.21.5]
  cckbra (117250125): cholecystokinin receptor [K04194]
  117250142: glucagon [K05259]
  117250151: calcitonin gene-related peptide type 1 receptor-like [K04577]
  sctr (117250152): secretin receptor isoform X1 [K04588]
  ptger2a (117250214): prostaglandin E receptor 2a (subtype EP2) [K04259]
  crfa4 (117250236): growth hormone receptor [K05080]
  117250239: gamma-aminobutyric acid receptor subunit gamma [K05186]
  117250345: dopamine receptor D4 [K04147]
  cckbrb (117250411): cholecystokinin receptor [K04194]
  117250454: trace amine-associated receptor 13c-like [K05051]
  pmch (117250773): pro-MCH [K05229]
  117250822: trace amine associated receptor [K05051]
  ednrbb (117250860): endothelin receptor type B [K04198]
  117250888: P2Y purinoceptor 1-like [K04270]
  117250892: preproneuropeptide B [K05267]
  117250967: trace amine associated receptor [K05051]
  htr2aa (117251058): 5-hydroxytryptamine receptor 2A [K04157]
  pth2ra (117251060): parathyroid hormone 2 receptor a [K04586]
  gpr156 (117251072): probable G-protein coupled receptor 156 isoform X1 [K04617]
  htr1fa (117251125): 5-hydroxytryptamine receptor 1F [K04153]
  pnoca (117251142): prepronociceptin [K25696]
  p2ry8 (117251175): P2Y purinoceptor 8 [K08386]
  chrnb4 (117251213): neuronal acetylcholine receptor subunit beta-4 [K04815]
  117251282: trace amine-associated receptor 1-like [K05051]
  117251283: trace amine-associated receptor 1-like [K05051]
  117251284: trace amine associated receptor [K05051]
  117251285: trace amine-associated receptor 1-like [K05051]
  si:ch211-132p1.2 (117251351): proteinase-activated receptor 4 [K04236]
  mtnr1al (117251399): melatonin receptor type 1A-like [K04285]
  calcrla (117251487): calcitonin gene-related peptide type 1 receptor [K04577]
  117251572: putative gonadotropin-releasing hormone II receptor [K04280]
  mc1r (117251622): melanocyte-stimulating hormone receptor [K04199]
  gcgb (117251631): glucagon b [K05259]
  117251695: trace amine-associated receptor 13c-like [K05051]
  117251698: trace amine-associated receptor 8a-like [K05051]
  117251702: gastrin-releasing peptide receptor-like [K04169]
  117251728: trace amine-associated receptor 13c-like [K05051]
  117251733: trace amine-associated receptor 13c-like [K05051]
  117251735: trace amine-associated receptor 13c-like [K05051]
  glra2 (117251744): glycine receptor subunit alpha-2 isoform X1 [K05194]
  117251751: trace amine-associated receptor 1-like [K05051]
  117251753: trace amine associated receptor [K05051]
  117251757: trace amine-associated receptor 8a-like [K05051]
  117251767: trace amine-associated receptor 13c-like [K05051]
  117251790: trace amine-associated receptor 13c-like [K05051]
  117251792: trace amine-associated receptor 13c-like [K05051]
  117251803: trace amine-associated receptor 9-like [K05051]
  117251813: trace amine-associated receptor 9-like [K05051]
  adma (117251911): adrenomedullin a [K12333]
  adrb3a (117251981): adrenoceptor beta 3a [K04143]
  npffr1l2 (117252053): neuropeptide FF receptor 1 like 2 [K04240]
  p2rx7 (117252095): P2X purinoceptor 7 [K05220]
  npy8br (117252121): neuropeptide Y receptor Y8b [K04204]
  tacr1a (117252139): tachykinin receptor 1a [K04222]
  drd4b (117252208): dopamine receptor D4b [K04147]
  aplnra (117252229): apelin receptor A [K04174]
  ptger4a (117252282): prostaglandin E receptor 4 (subtype EP4) a [K04261]
  avp (117252295): vasopressin-neurophysin 2-copeptin [K05242]
  c5 (117252322): complement C5 [K03994]
  htr7c (117252327): 5-hydroxytryptamine receptor 7 [K04163]
  htr1aa (117252355): 5-hydroxytryptamine (serotonin) receptor 1A a [K04153]
  adra1aa (117252356): adrenoceptor alpha 1Aa [K04135]
  adora2aa (117252381): adenosine A2a receptor a [K04266]
  117252436: alpha-2Db adrenergic receptor-like [K04140]
  ghra (117252454): growth hormone receptor a [K05080]
  grin1b (117252569): glutamate receptor ionotropic, NMDA 1b [K05208]
  grid2 (117252615): glutamate receptor ionotropic, delta-2 [K05207]
  prlhr2a (117252623): prolactin releasing hormone receptor 2a [K04314]
  f2r (117252709): proteinase-activated receptor 1 [K03914]
  f2rl2 (117252710): proteinase-activated receptor 3 [K04235]
  npffr2a (117252848): neuropeptide FF receptor 2a [K08375]
  kiss1rb (117252890): KISS1 receptor b [K08374]
  117252909: granzyme A [K01352; EC 3.4.21.78]
  p2rx2 (117253027): P2X purinoceptor 2 [K05216]
  p2rx4b (117253110): P2X purinoceptor 4b [K05218]
  adra2b (117253207): alpha-2B adrenergic receptor [K04139]
  glra1 (117253309): glycine receptor subunit alphaZ1 isoform X1 [K05193]
  tbxa2r (117253396): thromboxane A2 receptor isoform X1 [K04264]
  ghrhrb (117253419): pituitary adenylate cyclase-activating polypeptide type I receptor isoform X1 [K04589]
  kng1 (117253449): kininogen-1-like [K03898]
  ghrhrl (117253547): growth hormone releasing hormone receptor, like [K04584]
  s1pr1 (117253562): sphingosine 1-phosphate receptor 1 [K04288]
  gabrg3 (117253632): gamma-aminobutyric acid receptor subunit gamma [K05186]
  s1pr3a (117253663): sphingosine 1-phosphate receptor 3a [K04290]
  rxfp3.2b (117253714): relaxin family peptide receptor 3.2b [K08397]
  s1pr4 (117253725): sphingosine 1-phosphate receptor 4 [K04293]
  gabrb3 (117253765): gamma-aminobutyric acid receptor subunit beta-3 isoform X1 [K05181]
  gabra5 (117253766): gamma-aminobutyric acid receptor subunit alpha-5 [K05175]
  chrna5 (117253783): neuronal acetylcholine receptor subunit alpha-5 [K04807]
  117253815: trace amine-associated receptor 8a-like [K05051]
  adcyap1r1b (117253939): pituitary adenylate cyclase-activating polypeptide type I receptor isoform X1 [K04587]
  ptgfr (117254062): prostaglandin F2-alpha receptor [K04262]
  grin3bb (117254075): glutamate receptor ionotropic, NMDA 3B [K05214]
  117254086: histamine H3 receptor [K04151]
  htr2b (117254159): 5-hydroxytryptamine receptor 2B [K04157]
  lepr (117254167): leptin receptor isoform X1 [K05062]
  117254227: prostaglandin E2 receptor EP4 subtype-like [K04261]
  lpar3 (117254233): lysophosphatidic acid receptor 3 [K04294]
  insl5a (117254319): insulin-like 5a [K22001]
  nmu (117254334): neuromedin-U isoform X1 [K05249]
  nmur1a (117254346): neuromedin-U receptor 1 [K05052]
  uts2d (117254387): urotensin 2 domain containing [K24267]
  ptger3 (117254512): prostaglandin E2 receptor EP3 subtype [K04260]
  117254644: P2Y purinoceptor 14-like [K04299]
  117254650: neuropeptide FF receptor 2 [K08375]
  117254689: complement C3-like isoform X1 [K03990]
  117254690: complement C3-like [K03990]
  117254691: LOW QUALITY PROTEIN: complement C3-like [K03990]
  117254696: trace amine-associated receptor 13c-like [K05051]
  117254714: trace amine-associated receptor 13c-like [K05051]
  mtnr1aa (117254782): melatonin receptor type 1A-A [K04285]
  s1pr5b (117254783): sphingosine 1-phosphate receptor 5b [K04295]
  gcgrb (117254833): glucagon receptor [K04583]
  galr1b (117254843): galanin receptor type 1b [K04230]
  117254873: glycine receptor beta [K05196]
  chrnb5a (117254889): neuronal acetylcholine receptor subunit beta-2 [K04813]
  sstr5 (117254899): somatostatin-like receptor F_48D10.1 [K04221]
  adra2a (117254906): alpha-2A adrenergic receptor [K04138]
  sst3b (117254976): somatostatin receptor type 5 [K04219]
  adra2c (117254990): alpha-2C adrenergic receptor [K04140]
  adra1d (117255024): alpha-1D adrenergic receptor [K04137]
  gpr83 (117255031): probable G-protein coupled receptor 83 [K04210]
  chrna9a (117255073): neuronal acetylcholine receptor subunit alpha-9-I [K04810]
  117255093: prostaglandin E2 receptor EP1 subtype-like [K04258]
  tacr2 (117255112): substance-K receptor [K04223]
  117255140: D(1) dopamine receptor-like [K04144]
  glra3 (117255184): glycine receptor subunit alpha-3 [K05195]
  117255434: cholecystokinin [K05226]
  grin2bb (117255465): glutamate receptor, ionotropic, N-methyl D-aspartate 2B, genome duplicate b isoform X1 [K05210]
  lpar2b (117255495): lysophosphatidic acid receptor 2b [K04291]
  ednraa (117255503): endothelin receptor type Aa [K04197]
  chrna8 (117255589): neuronal acetylcholine receptor subunit alpha-7 isoform X1 [K04809]
  chrnb3a (117255590): neuronal acetylcholine receptor subunit beta-3a [K04814]
  tacr3l (117255767): tachykinin receptor 3-like [K04224]
  p2rx3b (117255805): P2X purinoceptor 3b [K05217]
  tacr3a (117255814): tachykinin receptor 3a [K04224]
  chrna6 (117255824): neuronal acetylcholine receptor subunit alpha-6 [K04808]
  npb (117255841): neuropeptide B [K05267]
  uts2r4 (117255884): urotensin-2 receptor [K04241]
  apela (117255887): apelin receptor early endogenous ligand [K25355]
  rln3b (117255927): relaxin-3b [K22000]
  117255943: glutamate receptor 2 [K05198]
  npy2r (117255945): neuropeptide Y receptor type 2 [K04205]
  mchr1a (117256005): melanin-concentrating hormone receptor 1 [K04320]
  117256015: kallikrein-8-like [K01312; EC 3.4.21.4]
  117256016: snake venom serine protease KN9-like [K01312; EC 3.4.21.4]
  117256029: 5-hydroxytryptamine receptor 4 [K04160]
  117256360: trypsin-like [K01312; EC 3.4.21.4]
  117256385: adenosine receptor A1-like [K04265]
